Organism: Desulfovibrio psychrotolerans. Proteins placed by automatic annotation (unreviewed entries).

Sub-pathway: AMP from ADP
Step 1 of 1: adenylate kinase (EC 2.7.4.3). Genes: adk (DSM19430T_02370, A0A7J0BPC2)
  AMP + ATP = 2 ADP [RHEA:12973]

Pathway: AMP biosynthesis via salvage pathway (purine metabolism) in Desulfovibrio psychrotolerans.
